A KEGG organism pathway
Organism: Pseudofrankia inefficax (Prokaryotes > Bacteria > Actinomycetota > Pseudofrankia)
Derived from the reference map by orthology, which does not show that the pathway is active here.

Reactions
- L-Tyrosine <=> 3-(4-Hydroxyphenyl)pyruvate. L-Tyrosine + 2-Oxoglutarate <=> 3-(4-Hydroxyphenyl)pyruvate + L-Glutamate (R00734, EC 2.6.1.1, 2.6.1.9). Catalysed by aspartate aminotransferase: FraEuI1c_6242; histidinol-phosphate aminotransferase: FraEuI1c_4992.
- 3,4-Dihydroxyphenylacetaldehyde => 3,4-Dihydroxyphenylacetate. 3,4-Dihydroxyphenylacetaldehyde + NAD+ + H2O <=> 3,4-Dihydroxyphenylacetate + NADH + H+ (R03300, EC 1.2.1.39). Catalysed by phenylacetaldehyde dehydrogenase: FraEuI1c_4061.
- Tyramine => 4-Hydroxyphenylacetaldehyde. Tyramine + H2O + Oxygen <=> 4-Hydroxyphenylacetaldehyde + Ammonia + Hydrogen peroxide (R02382, EC 1.4.3.21). Catalysed by primary-amine oxidase: FraEuI1c_0778.
- 4-Hydroxyphenylacetaldehyde <=> 4-Hydroxyphenylacetate. 4-Hydroxyphenylacetaldehyde + NAD+ + H2O <=> 4-Hydroxyphenylacetate + NADH + H+ (R02695, EC 1.2.1.39). Catalysed by phenylacetaldehyde dehydrogenase: FraEuI1c_4061.
- Maleylpyruvate <=> 3-Fumarylpyruvate (R03868, EC 5.2.1.4). Catalysed by maleylpyruvate isomerase: FraEuI1c_0031.
- 4-Hydroxyphenylacetaldehyde => 4-Hydroxyphenylethanol. 4-Hydroxyphenylethanol + NAD+ <=> 4-Hydroxyphenylacetaldehyde + NADH + H+ (R04304, EC 1.1.1.90). Catalysed by aryl-alcohol dehydrogenase: FraEuI1c_5052.
- Succinate semialdehyde => Succinate. Succinate semialdehyde + NAD+ + H2O <=> Succinate + NADH + H+ (R00713, EC 1.2.1.16). Catalysed by succinate-semialdehyde dehydrogenase / glutarate-semialdehyde dehydrogenase: FraEuI1c_3976, FraEuI1c_5774, FraEuI1c_6453.
- Succinate semialdehyde => Succinate. Succinate semialdehyde + NADP+ + H2O <=> Succinate + NADPH + H+ (R00714, EC 1.2.1.16, 1.2.1.79). Catalysed by succinate-semialdehyde dehydrogenase / glutarate-semialdehyde dehydrogenase: FraEuI1c_3976, FraEuI1c_5774, FraEuI1c_6453.
- Dopamine => 3,4-Dihydroxyphenylacetaldehyde. Dopamine + H2O + Oxygen <=> 3,4-Dihydroxyphenylacetaldehyde + Ammonia + Hydrogen peroxide (R04300, EC 1.4.3.21). Catalysed by primary-amine oxidase: FraEuI1c_0778.
- 3,4-Dihydroxyphenylethyleneglycol <=> 3,4-Dihydroxymandelaldehyde. 3,4-Dihydroxyphenylethyleneglycol + NAD+ <=> 3,4-Dihydroxymandelaldehyde + NADH + H+ (R04880, EC 1.1.1.1). Catalysed by alcohol dehydrogenase: FraEuI1c_4356; S-(hydroxymethyl)glutathione dehydrogenase / alcohol dehydrogenase: FraEuI1c_5462, FraEuI1c_3326; alcohol dehydrogenase, propanol-preferring: FraEuI1c_5990, FraEuI1c_6870, FraEuI1c_1885.

Name of this pathway: Tyrosine metabolism - Pseudofrankia inefficax
KEGG pathway fri00350
Class: Metabolism > Amino acid metabolism
